# Glycerophospholipid metabolism - Fulvivirga maritima
KEGG pathway fmm00564
Organism: Fulvivirga maritima (Prokaryotes > Bacteria > Bacteroidota > Fulvivirga)
The steps and any description are KEGG's general ones. This genome's genes are matched to them by orthology.
Class: Metabolism > Lipid metabolism

Phosphatidylethanolamine (PE) biosynthesis, PA => PS => PE (module M00093, complete in this genome):
1) Phosphatidate => CDP-diacylglycerol. CTP + Phosphatidate <=> Diphosphate + CDP-diacylglycerol (R01799, EC 2.7.7.41). Catalysed by phosphatidate cytidylyltransferase: LVD15_05985.
2) CDP-diacylglycerol => Phosphatidylserine. CDP-diacylglycerol + L-Serine <=> CMP + Phosphatidylserine (R01800, EC 2.7.8.8). Catalysed by CDP-diacylglycerol---serine O-phosphatidyltransferase: pssA (LVD15_09210).
3) Phosphatidylserine => Phosphatidylethanolamine. Phosphatidylserine <=> Phosphatidylethanolamine + CO2 (R02055, EC 4.1.1.65). Catalysed by phosphatidylserine decarboxylase: LVD15_05975.

Further reactions:
  Phosphatidylcholine => Choline phosphate + 1,2-Diacyl-sn-glycerol. Phosphatidylcholine + H2O <=> 1,2-Diacyl-sn-glycerol + Choline phosphate (R01312, EC 3.1.4.3). Catalysed by phospholipase C: LVD15_17335.
  sn-Glycero-3-phosphocholine => sn-Glycerol 3-phosphate + Choline. sn-Glycero-3-phosphocholine + H2O <=> Choline + sn-Glycerol 3-phosphate (R01030, EC 3.1.4.46). Catalysed by glycerophosphoryl diester phosphodiesterase: LVD15_09075.
  sn-Glycerol 3-phosphate <=> Glycerone phosphate. sn-Glycerol 3-phosphate + NAD+ <=> Glycerone phosphate + NADH + H+ (R00842, EC 1.1.1.94). Catalysed by glycerol-3-phosphate dehydrogenase (NAD(P)+): LVD15_13480.
  1-Acyl-sn-glycerol 3-phosphate => Phosphatidate. Phosphatidate + CoA <=> 1-Acyl-sn-glycerol 3-phosphate + Acyl-CoA (R02241, EC 2.3.1.51). Catalysed by 1-acyl-sn-glycerol-3-phosphate acyltransferase: LVD15_12865, LVD15_14320.
  sn-Glycerol 3-phosphate <=> Glycerone phosphate. sn-Glycerol 3-phosphate + NADP+ <=> Glycerone phosphate + NADPH + H+ (R00844, EC 1.1.1.94). Catalysed by glycerol-3-phosphate dehydrogenase (NAD(P)+): LVD15_13480.
  sn-Glycerol 3-phosphate => 1-Acyl-sn-glycerol 3-phosphate. Acyl phosphate + sn-Glycerol 3-phosphate <=> 1-Acyl-sn-glycerol 3-phosphate + Orthophosphate (R12241, EC 2.3.1.275). Catalysed by acyl phosphate:glycerol-3-phosphate acyltransferase: plsY (LVD15_08470).
  Phosphatidylethanolamine => Ethanolamine phosphate + 1,2-Diacyl-sn-glycerol. Phosphatidylethanolamine + H2O <=> 1,2-Diacyl-sn-glycerol + Ethanolamine phosphate (R02052, EC 3.1.4.3). Catalysed by phospholipase C: LVD15_17335.
  Ethanolamine <=> Acetaldehyde. Ethanolamine <=> Acetaldehyde + Ammonia (R00749, EC 4.3.1.7). Catalysed by ethanolamine ammonia-lyase large subunit: LVD15_01305; ethanolamine ammonia-lyase small subunit: eutC (LVD15_01300).
  sn-Glycero-3-phosphoethanolamine => Ethanolamine + sn-Glycerol 3-phosphate. sn-Glycero-3-phosphoethanolamine + H2O <=> Ethanolamine + sn-Glycerol 3-phosphate (R01470, EC 3.1.4.46). Catalysed by glycerophosphoryl diester phosphodiesterase: LVD15_09075.
  Phosphatidylglycerol => 1,2-Diacyl-sn-glycerol + 1,2-Diacyl-sn-glycerol. Phosphatidylglycerol + H2O <=> 1,2-Diacyl-sn-glycerol + sn-Glycerol 3-phosphate (R02027, EC 3.1.4.3). Catalysed by phospholipase C: LVD15_17335.

Modules complete in this genome:
  Phosphatidylethanolamine (PE) biosynthesis, PA => PS => PE (M00093)
